Carotenoid biosynthesis - Flavobacterium azooxidireducens
KEGG pathway faz00906
Organism: Flavobacterium azooxidireducens (Prokaryotes > Bacteria > Bacteroidota > Flavobacterium)
Derived from the reference map by orthology, which does not show that the pathway is active here.
Class: Metabolism > Metabolism of terpenoids and polyketides

Zeaxanthin biosynthesis, lycopene => beta-carotene => zeaxanthin (module M01045, complete in this genome)
1) Lycopene <=> gamma-Carotene (R05341, EC 5.5.1.19). Catalysed by lycopene beta-cyclase: M0M57_06615.
2) gamma-Carotene <=> beta-Carotene (R03824, EC 5.5.1.19). Catalysed by lycopene beta-cyclase: M0M57_06615.
3) beta-Carotene => beta-Cryptoxanthin. beta-Carotene + 2 Reduced ferredoxin + H+ + Oxygen <=> beta-Cryptoxanthin + 2 Oxidized ferredoxin + H2O (R07558, EC 1.14.15.24). Catalysed by beta-carotene 3-hydroxylase: M0M57_10475.
4) beta-Cryptoxanthin => Zeaxanthin. beta-Cryptoxanthin + 2 Reduced ferredoxin + H+ + Oxygen <=> Zeaxanthin + 2 Oxidized ferredoxin + H2O (R07559, EC 1.14.15.24). Catalysed by beta-carotene 3-hydroxylase: M0M57_10475.

Lutein biosynthesis, plants, lycopene => lutein (module M01040, partly present)
1) Lycopene => delta-Carotene. Reaction R06963. No gene is listed for this step.
2) delta-Carotene <=> alpha-Carotene (R06962, EC 5.5.1.19). Catalysed by lycopene beta-cyclase: M0M57_06615.
3) alpha-Carotene => Zeinoxanthin. alpha-Carotene + 2 Reduced ferredoxin + H+ + Oxygen <=> Zeinoxanthin + 2 Oxidized ferredoxin + H2O (R07530, EC 1.14.15.24). Catalysed by beta-carotene 3-hydroxylase: M0M57_10475.
4) Zeinoxanthin => Lutein. Reaction R07531. No gene is listed for this step.

Further reactions
  15-cis-Phytoene => all-trans-Phytofluene. 15-cis-Phytoene + Acceptor <=> all-trans-Phytofluene + Reduced acceptor (R09692, EC 1.3.99.28, 1.3.99.29, 1.3.99.31). Catalysed by phytoene desaturase: crtI (M0M57_10485).
  all-trans-Phytofluene => all-trans-zeta-Carotene. all-trans-Phytofluene + Acceptor <=> all-trans-zeta-Carotene + Reduced acceptor (R04787, EC 1.3.99.28, 1.3.99.29, 1.3.99.31). Catalysed by phytoene desaturase: crtI.
  all-trans-zeta-Carotene => all-trans-Neurosporene. all-trans-zeta-Carotene + Reduced acceptor + Oxygen <=> all-trans-Neurosporene + 2 H2O + Acceptor (R04798, EC 1.3.99.26, 1.3.99.28, 1.3.99.31). Catalysed by phytoene desaturase: crtI.
  all-trans-Neurosporene => Lycopene. all-trans-Neurosporene + Reduced acceptor + Oxygen <=> Lycopene + Acceptor + 2 H2O (R04800, EC 1.3.99.26, 1.3.99.31). Catalysed by phytoene desaturase: crtI.
  Canthaxanthin => Phoenicoxanthin. Canthaxanthin + 2 Reduced ferredoxin + H+ + Oxygen <=> Phoenicoxanthin + 2 Oxidized ferredoxin + H2O (R07568, EC 1.14.15.24). Catalysed by beta-carotene 3-hydroxylase: M0M57_10475.
  Phoenicoxanthin => Astaxanthin. Phoenicoxanthin + 2 Reduced ferredoxin + H+ + Oxygen <=> Astaxanthin + 2 Oxidized ferredoxin + H2O (R07572, EC 1.14.15.24). Catalysed by beta-carotene 3-hydroxylase: M0M57_10475.
  all-trans-Neurosporene <=> beta-Zeacarotene (R04801, EC 5.5.1.19). Catalysed by lycopene beta-cyclase: M0M57_06615.
  beta-Zeacarotene <=> 7,8-Dihydro-beta-carotene (R07856, EC 5.5.1.19). Catalysed by lycopene beta-cyclase: M0M57_06615.
  alpha-Cryptoxanthin => Lutein. alpha-Cryptoxanthin + 2 Reduced ferredoxin + H+ + Oxygen <=> Lutein + 2 Oxidized ferredoxin + H2O (R07851, EC 1.14.15.24). Catalysed by beta-carotene 3-hydroxylase: M0M57_10475.
  Echinenone => 3'-Hydroxyechinenone. Echinenone + 2 Reduced ferredoxin + H+ + Oxygen <=> 3'-Hydroxyechinenone + 2 Oxidized ferredoxin + H2O (R07561, EC 1.14.15.24). Catalysed by beta-carotene 3-hydroxylase: M0M57_10475.
  3'-Hydroxyechinenone => Adonixanthin. 3'-Hydroxyechinenone + 2 Reduced ferredoxin + H+ + Oxygen <=> Adonixanthin + 2 Oxidized ferredoxin + H2O (R07569, EC 1.14.15.24). Catalysed by beta-carotene 3-hydroxylase: M0M57_10475.
  Echinenone => 3-Hydroxyechinenone. Echinenone + 2 Reduced ferredoxin + H+ + Oxygen <=> 3-Hydroxyechinenone + 2 Oxidized ferredoxin + H2O (R07562, EC 1.14.15.24). Catalysed by beta-carotene 3-hydroxylase: M0M57_10475.
  3-Hydroxyechinenone => Adonixanthin. 3-Hydroxyechinenone + 2 Reduced ferredoxin + H+ + Oxygen <=> Adonixanthin + 2 Oxidized ferredoxin + H2O (R07570, EC 1.14.15.24). Catalysed by beta-carotene 3-hydroxylase: M0M57_10475.

Modules complete in this genome
  Zeaxanthin biosynthesis, lycopene => beta-carotene => zeaxanthin (M01045)
